A KEGG organism pathway
Organism: Kwoniella pini (Eukaryotes > Fungi > Basidiomycetes > Tremellomycetes)
Genes are placed on KEGG's reference pathway by orthology. The organism may not use every step.

Interactions and regulation (reference wiring, genes placed by orthology)
- I206_104970 binds I206_107396.
- I206_107684 binds I206_104975.

Genes
- I206_104970 (30170878): (RefSeq) uncharacterized protein [K10866; EC 3.6.-.-]
- I206_107396 (30174091): (RefSeq) DNA repair protein (mre11) [K10865]
- I206_107020 (30173806): (RefSeq) uncharacterized protein [K04728; EC 2.7.11.1]
- I206_107684 (30174388): (RefSeq) uncharacterized protein [K08775]
- I206_104975 (30170883): (RefSeq) uncharacterized protein [K10881]
- I206_100842 (30168853): (RefSeq) uncharacterized protein [K10958]
- I206_104626 (30170530): (RefSeq) uncharacterized protein [K07466]
- I206_104879 (30170788): (RefSeq) uncharacterized protein [K10739]
- I206_103383 (30169981): (RefSeq) uncharacterized protein [K10740]
- I206_100474 (30169224): (RefSeq) uncharacterized protein [K04482]
- I206_106588 (30175890): (RefSeq) DNA repair protein RAD51 [K04482]
- I206_103638 (30169729): (RefSeq) uncharacterized protein [K10873]
- I206_104065 (30172728): (RefSeq) uncharacterized protein [K10870]
- I206_104689 (30170596): (RefSeq) uncharacterized protein [K10875; EC 5.6.2.-]
- I206_100360 (30169334): (RefSeq) uncharacterized protein [K10877; EC 5.6.2.-]
- I206_100767 (30168929): (RefSeq) DNA polymerase delta catalytic subunit [K02327; EC 2.7.7.7]
- I206_103639 (30169728): (RefSeq) uncharacterized protein [K02328]
- I206_102236 (30175973): (RefSeq) uncharacterized protein [K03504]
- I206_102944 (30171664): (RefSeq) uncharacterized protein [K03505]
- I206_100375 (30169319): (RefSeq) uncharacterized protein [K10901; EC 5.6.2.4]
- I206_103534 (30169831): (RefSeq) uncharacterized protein [K10901; EC 5.6.2.4]
- I206_101841 (30175438): (RefSeq) uncharacterized protein [K03165; EC 5.6.2.1]
- I206_103239 (30170124): (RefSeq) uncharacterized protein [K08991; EC 3.1.22.-]
- I206_100683 (30169011): (RefSeq) uncharacterized protein [K10882; EC 3.1.22.-]

This pathway is Homologous recombination - Kwoniella pini.
KEGG pathway kpin03440
Class: Genetic Information Processing > Replication and repair

Homologous recombination (HR) is essential for the accurate repair of DNA double-strand breaks (DSBs), potentially lethal lesions. HR takes place in the late S-G2 phase of the cell cycle and involves the generation of a single-stranded region of DNA, followed by strand invasion, formation of a Holliday junction, DNA synthesis using the intact strand as a template, branch migration and resolution. It is investigated that RecA/Rad51 family proteins play a central role. The breast cancer susceptibility protein Brca2 and the RecQ helicase BLM (Bloom syndrome mutated) are tumor suppressors that maintain genome integrity, at least in part, through HR.
